Organism: Hordeum vulgare
Source: MapMan bin assignment (PLAZA 5.0)

Genes assigned to this bin (1):
- Horvu_MOREX_2H01G684900

MapMan bin: Protein homeostasis > ubiquitin-proteasome system > 26S proteasome > 19S regulatory particle > non-ATPase components > regulatory component RPN8
Identifier: 19.2.5.2.2.7
Parent bin: Protein homeostasis > ubiquitin-proteasome system > 26S proteasome > 19S regulatory particle > non-ATPase components
